Organism: Mus musculus (translated from human by orthology)
Evidence: text mining, prediction, high-throughput screens or automatic expansion of pathway diagrams; not curated as such by hand

Text-mined or predicted regulation:
Transcription factors without a cited paper, each regulates transcription of [this gene product]: Cebpa, Ctcf, Mitf, Stat1 [PAZAR, DoRothEA confidence D]; Foxa1 [HOCOMOCO, JASPAR, PAZAR, DoRothEA confidence C]

Target: Bclaf3
Identifier: A2AG58
Protein name: BCLAF1 and THRAP3 family member 3